EMBL GEMs Roseovarius nubinhibens ISM: Glyoxylate and dicarboxylate metabolism
Organism: Roseovarius nubinhibens ISM
4 reactions and 8 genes.
The model file names no subsystems; reactions are grouped by the subsystem or pathway that their identifiers have in BiGG, VMH, KEGG or MetaCyc, so a group may be only a fragment of its pathway.

- Glycolate + O2 -> Glyoxylate + Hydrogen peroxide in the cytosol. Glycolate oxidase (EC 1.1.3.15), encoded by WP_009812826.1 or (WP_009813826.1 and WP_009813827.1 and WP_009813828.1).
- Glyoxylate + H2O + Nicotinamide adenine dinucleotide -> 2 H+ + Nicotinamide adenine dinucleotide - reduced + Oxalate in the cytosol. Glyoxylate oxidase, encoded by WP_009812159.1 or WP_009812803.1.
- Glyoxylate + L-Serine <-> Glycine + Hydroxypyruvate in the cytosol. Serine-glyoxilate aminotransferase (EC 2.6.1.45), encoded by WP_009812961.1.
- Glycine + H2O + O2 -> Glyoxylate + Hydrogen peroxide + Ammonium in the cytosol. Glycine oxidase (EC 1.4.3.19, 1.4.3.3), encoded by WP_009812473.1.

Genes: WP_009812159.1, WP_009812803.1, WP_009812826.1, WP_009813826.1, WP_009813827.1, WP_009813828.1, WP_009812473.1, WP_009812961.1